# Glycerophospholipid metabolism - Condylostylus longicornis
KEGG pathway clon00564
Organism: Condylostylus longicornis (Eukaryotes > Animals > Insects > Diptera)
Genes are placed on KEGG's reference pathway by orthology. The organism may not use every step.
Class: Metabolism > Lipid metabolism

[Phosphatidylethanolamine (PE) biosynthesis, ethanolamine => PE (module M00092, complete in this genome)]
1) Ethanolamine => Ethanolamine phosphate. ATP + Ethanolamine <=> ADP + Ethanolamine phosphate (R01468, EC 2.7.1.82). Catalysed by ethanolamine kinase: eas (129618836); choline/ethanolamine kinase: 129606047.
2) Ethanolamine phosphate => CDP-ethanolamine. CTP + Ethanolamine phosphate <=> Diphosphate + CDP-ethanolamine (R02038, EC 2.7.7.14). Catalysed by ethanolamine-phosphate cytidylyltransferase: Pect (129612448), 129614061.
3) CDP-ethanolamine => Phosphatidylethanolamine. CDP-ethanolamine + 1,2-Diacyl-sn-glycerol <=> CMP + Phosphatidylethanolamine (R02057, EC 2.7.8.1). Catalysed by ethanolaminephosphotransferase: 129608474, bbc (129613401), 129606091.

[Phosphatidylcholine (PC) biosynthesis, choline => PC (module M00090, partly present)]
1) Choline => Choline phosphate. ATP + Choline <=> ADP + Choline phosphate (R01021, EC 2.7.1.32). Catalysed by choline kinase: 129617842; choline/ethanolamine kinase: 129606047.
2) Choline phosphate => CDP-choline. CTP + Choline phosphate <=> Diphosphate + CDP-choline (R01890, EC 2.7.7.15). Catalysed by choline-phosphate cytidylyltransferase: 129606764.
3) CDP-choline => Phosphatidylcholine. Reaction R01321. No gene is listed for this step.

[Phosphatidylethanolamine (PE) biosynthesis, PA => PS => PE (module M00093, partly present)]
1) Phosphatidate => CDP-diacylglycerol. CTP + Phosphatidate <=> Diphosphate + CDP-diacylglycerol (R01799, EC 2.7.7.41). Catalysed by phosphatidate cytidylyltransferase: Cds (129613647), 129616654, 129606509.
2) CDP-diacylglycerol => Phosphatidylserine. Reaction R01800. No gene is listed for this step.
3) Phosphatidylserine => Phosphatidylethanolamine. Phosphatidylserine <=> Phosphatidylethanolamine + CO2 (R02055, EC 4.1.1.65). Catalysed by phosphatidylserine decarboxylase: Pisd (129607911).

[Further reactions]
* Choline => Acetylcholine. Acetyl-CoA + Choline <=> CoA + Acetylcholine (R01023, EC 2.3.1.6). Catalysed by choline O-acetyltransferase: ChAT (129611329).
* Acetylcholine => Choline. Acetylcholine + H2O <=> Choline + Acetate (R01026, EC 3.1.1.7). Catalysed by acetylcholinesterase: 129609863, 129611240.
* Phosphatidylcholine => Phosphatidate. Phosphatidylcholine + H2O <=> Phosphatidate + Choline (R01310, EC 3.1.4.4). Catalysed by phospholipase D1/2: Pld (129613326); phospholipase D3/4: 129605335.
* Phosphatidate => 1,2-Diacyl-sn-glycerol. Phosphatidate + H2O <=> 1,2-Diacyl-sn-glycerol + Orthophosphate (R02239, EC 3.1.3.4). Catalysed by phospholipid phosphatase: 129610718; phosphatidate phosphatase LPIN: Lpin (129611229); diacylglycerol diphosphate phosphatase / phosphatidate phosphatase: 129608025.
* 1,2-Diacyl-sn-glycerol => Phosphatidate. ATP + 1,2-Diacyl-sn-glycerol <=> ADP + Phosphatidate (R02240, EC 2.7.1.107). Catalysed by diacylglycerol kinase (ATP): rdgA (129607005), 129607830, Dgkepsilon (129612214), Dgk (129612220), 129615663, 129618082.
* Phosphatidylcholine => 1-Acyl-sn-glycero-3-phosphocholine. Phosphatidylcholine + H2O <=> 1-Acyl-sn-glycero-3-phosphocholine + Fatty acid (R01315, EC 3.1.1.4). Catalysed by secretory phospholipase A2: 129607707, GXIVsPLA2 (129610114), sPLA2 (129619327), 129613305, 129614154; calcium-independent phospholipase A2: iPLA2-VIA (129610106).
* 1-Acyl-sn-glycero-3-phosphocholine => Phosphatidylcholine. Acyl-CoA + 1-Acyl-sn-glycero-3-phosphocholine <=> CoA + Phosphatidylcholine (R01318, EC 2.3.1.23). Catalysed by lysophospholipid acyltransferase 5: nes (129616275).
* 1-Acyl-sn-glycero-3-phosphocholine => sn-Glycero-3-phosphocholine. 1-Acyl-sn-glycero-3-phosphocholine + H2O <=> sn-Glycero-3-phosphocholine + Fatty acid (R02746, EC 3.1.1.5). Catalysed by lysophospholipase III: 129615422; lysophospholipid hydrolase: sws (129619380).
* sn-Glycero-3-phosphocholine => sn-Glycerol 3-phosphate + Choline. sn-Glycero-3-phosphocholine + H2O <=> Choline + sn-Glycerol 3-phosphate (R01030, EC 3.1.4.2). Catalysed by glycerophosphocholine phosphodiesterase GPCPD1: 129608568.
* sn-Glycerol 3-phosphate <=> Glycerone phosphate. sn-Glycerol 3-phosphate + NAD+ <=> Glycerone phosphate + NADH + H+ (R00842, EC 1.1.1.8). Catalysed by glycerol-3-phosphate dehydrogenase (NAD+): Gpdh1 (129605723), 129617769.
* Glycerone phosphate => Acylglycerone phosphate. Acyl-CoA + Glycerone phosphate <=> CoA + Acylglycerone phosphate (R01013, EC 2.3.1.42). Catalysed by glyceronephosphate O-acyltransferase: Dhap-at (129609592).
* 1-Acyl-sn-glycerol 3-phosphate => Phosphatidate. Phosphatidate + CoA <=> 1-Acyl-sn-glycerol 3-phosphate + Acyl-CoA (R02241, EC 2.3.1.51). Catalysed by lysophosphatidate acyltransferase: Agpat1 (129607643); lysophosphatidic acid acyltransferase / lysophosphatidylinositol acyltransferase: 129612794.
* sn-Glycerol 3-phosphate <=> Glycerone phosphate. sn-Glycerol 3-phosphate + FAD <=> Glycerone phosphate + FADH2 (R00848, EC 1.1.5.3). Catalysed by glycerol-3-phosphate dehydrogenase: Gpo1 (129613435).
* sn-Glycerol 3-phosphate => 1-Acyl-sn-glycerol 3-phosphate. sn-Glycerol 3-phosphate + Acyl-CoA <=> 1-Acyl-sn-glycerol 3-phosphate + CoA (R00851, EC 2.3.1.15). Catalysed by glycerol-3-phosphate O-acyltransferase 1/2: mino (129609134); glycerol-3-phosphate O-acyltransferase 3/4: Gpat4 (129608910).
* Phosphatidylcholine => Phosphatidylserine. Phosphatidylcholine + L-Serine <=> Phosphatidylserine + Choline (R07377). Catalysed by phosphatidylserine synthase 1: l(3)77CDf (129611573).
* 2-Acyl-sn-glycero-3-phosphocholine => sn-Glycero-3-phosphocholine. 2-Acyl-sn-glycero-3-phosphocholine + H2O <=> sn-Glycero-3-phosphocholine + Fatty acid (R02747, EC 3.1.1.5). Catalysed by lysophospholipase II: Apt1 (129611517); lysophospholipid hydrolase: sws.
* Phosphatidylethanolamine => Phosphatidate. Phosphatidylethanolamine + H2O <=> Ethanolamine + Phosphatidate (R02051, EC 3.1.4.4). Catalysed by phospholipase D1/2: Pld; phospholipase D3/4: 129605335.
* Ethanolamine phosphate => Acetaldehyde. Ethanolamine phosphate + H2O <=> Acetaldehyde + Ammonia + Orthophosphate (R00748, EC 4.2.3.2). Catalysed by ethanolamine-phosphate phospho-lyase: 129605306.
* Phosphatidylethanolamine => 1-Acyl-sn-glycero-3-phosphoethanolamine. Phosphatidylethanolamine + H2O <=> 1-Acyl-sn-glycero-3-phosphoethanolamine + Fatty acid (R02053, EC 3.1.1.4). Catalysed by secretory phospholipase A2: 129607707, GXIVsPLA2, sPLA2, 129613305, 129614154; calcium-independent phospholipase A2: iPLA2-VIA.
* 1-Acyl-sn-glycero-3-phosphoethanolamine => sn-Glycero-3-phosphoethanolamine. 1-Acyl-sn-glycero-3-phosphoethanolamine + H2O <=> Fatty acid + sn-Glycero-3-phosphoethanolamine (R03416, EC 3.1.1.5). Catalysed by lysophospholipid hydrolase: sws.
* sn-Glycero-3-phosphoethanolamine => Ethanolamine + sn-Glycerol 3-phosphate. sn-Glycero-3-phosphoethanolamine + H2O <=> Ethanolamine + sn-Glycerol 3-phosphate (R01470, EC 3.1.4.2). Catalysed by glycerophosphocholine phosphodiesterase GPCPD1: 129608568.
* 1-Acyl-sn-glycero-3-phosphoethanolamine => Phosphatidylethanolamine. Phosphatidylethanolamine + CoA <=> 1-Acyl-sn-glycero-3-phosphoethanolamine + Acyl-CoA (R04480, EC 2.3.1.23). Catalysed by lysophospholipid acyltransferase 5: nes.
* 2-Acyl-sn-glycero-3-phosphoethanolamine => sn-Glycero-3-phosphoethanolamine. 2-Acyl-sn-glycero-3-phosphoethanolamine + H2O <=> Fatty acid + sn-Glycero-3-phosphoethanolamine (R03417, EC 3.1.1.5). Catalysed by lysophospholipase II: Apt1; lysophospholipid hydrolase: sws.
* CDP-diacylglycerol => Phosphatidylglycerophosphate. CDP-diacylglycerol + sn-Glycerol 3-phosphate <=> CMP + Phosphatidylglycerophosphate (R01801, EC 2.7.8.5). Catalysed by CDP-diacylglycerol---glycerol-3-phosphate 3-phosphatidyltransferase: PGS1 (129614528), 129617457.
* CDP-diacylglycerol + Phosphatidylglycerol => Cardiolipin. Phosphatidylglycerol + CDP-diacylglycerol <=> Cardiolipin + CMP (R02030, EC 2.7.8.41). Catalysed by cardiolipin synthase (CMP-forming): CLS (129611788).
* Monolysocardiolipin => Cardiolipin. Acyl-CoA + Monolysocardiolipin <=> CoA + Cardiolipin (R09037, EC 2.3.1.-). Catalysed by monolysocardiolipin acyltransferase: Taz (129610903).
* CDP-diacylglycerol => 1-Phosphatidyl-D-myo-inositol. CDP-diacylglycerol + myo-Inositol <=> CMP + 1-Phosphatidyl-D-myo-inositol (R01802, EC 2.7.8.11). Catalysed by CDP-diacylglycerol--inositol 3-phosphatidyltransferase: Pis (129618715).
* 1-Acylglycerophosphoinositol => 1-Phosphatidyl-D-myo-inositol. Acyl-CoA + 1-Acylglycerophosphoinositol <=> CoA + 1-Phosphatidyl-D-myo-inositol (R09034, EC 2.3.1.-). Catalysed by lysophospholipid acyltransferase 7: frj (129612613), 129612655; lysophosphatidic acid acyltransferase / lysophosphatidylinositol acyltransferase: 129612794.
* 1-Acyl-sn-glycero-3-phosphoserine => Phosphatidylserine. Acyl-CoA + 1-Acyl-sn-glycero-3-phosphoserine <=> CoA + Phosphatidylserine (R09035, EC 2.3.1.-). Catalysed by lysophospholipid acyltransferase 5: nes.
* 1-Acyl-sn-glycero-3-phosphoglycerol => Phosphatidylglycerol. Acyl-CoA + 1-Acyl-sn-glycero-3-phosphoglycerol <=> CoA + Phosphatidylglycerol (R09036, EC 2.3.1.-). Catalysed by lysophosphatidylglycerol acyltransferase 1: 129608500.

[Modules complete in this genome]
* Phosphatidylethanolamine (PE) biosynthesis, ethanolamine => PE (M00092)
